S-adenosyl-L-methionine biosynthesis in Choiromyces venosus 120613-1

Class: Amino-acid biosynthesis. Proteins placed by automatic annotation (unreviewed entries).

Sub-pathway: S-adenosyl-L-methionine from L-methionine
Step 1 of 1: methionine adenosyltransferase (EC 2.5.1.6). Genes: L873DRAFT_1819543 (A0A3N4IZQ7)
  L-methionine + ATP + H2O = S-adenosyl-L-methionine + phosphate + diphosphate [RHEA:21080]

Not placed at a step:
Other members. Genes: L873DRAFT_1808017 (A0A3N4JKC4)
